Nucleotide interconversion in Sutterella parvirubra YIT 11816
Subsystem of AGORA2 Sutterella parvirubra YIT 11816, a genome-scale metabolic model of Sutterella parvirubra YIT 11816, version 2.01. It holds 53 reactions and 28 genes.

1. adenine deaminase (ADD), EC 3.5.4.2
   Adenine + Water + proton -> Hypoxanthine + Ammonium  (cytosol)
   Genes: g.27712.CDS.1434
   Rhea 23691; KEGG R01244; MetaNetX MNXR95443

2. Adenylate Kinase (ADK1), EC 2.7.4.3
   AMP + ATP <-> 2 ADP  (cytosol)
   Genes: g.27712.CDS.1429
   Rhea 12976; KEGG R00127; MetaNetX MNXR95450

3. adenylate kinase (Inorganic triphosphate) (ADK2), EC 2.7.4.3
   AMP + triphosphate(5-) <-> ADP + Diphosphate  (cytosol)
   Genes: g.27712.CDS.1429
   MetaNetX MNXR480

4. Adenylate Cyclase (ADNCYC), EC 4.6.1.1
   ATP -> 3,5-cyclic AMP(1-) + Diphosphate  (cytosol)
   Genes: g.27712.CDS.1061 or g.27712.CDS.1061
   Rhea 15392; KEGG R00089; MetaNetX MNXR95444

5. 3, 5-Cyclic-Nucleotide Phosphodiesterase (PDE1), EC 3.1.4.17, 3.1.4.53
   3,5-cyclic AMP(1-) + Water -> AMP + proton  (cytosol)
   Genes: g.27712.CDS.704
   Rhea 25280; KEGG R00191; MetaNetX MNXR95886

6. ADPribose Diphosphatase (ADPRDP), EC 3.6.1.13
   ADPribose + Water -> AMP + 2 proton + alpha-D-Ribose 5-phosphate  (cytosol)
   Genes: g.27712.CDS.1698
   MetaNetX MNXR95480

7. Ap4A hydrolase (AP4AH), EC 3.6.1.41
   P(1),P(4)-bis(5-adenosyl) tetraphosphate(4-) + Water -> 2 ADP + 2 proton  (cytosol)
   Genes: g.27712.CDS.1309
   MetaNetX MNXR734

8. 3, 5-Bisphosphate Nucleotidase (BPNT), EC 3.1.3.7, 3.1.3.97
   Water + adenosine 3,5-bismonophosphate(4-) -> AMP + hydrogenphosphate  (cytosol)
   Rhea 10043; KEGG R00188; MetaNetX MNXR96321

9. Cytidylate Kinase (CMP) (CYTK1), EC 2.7.4.14, 2.7.4.25
   ATP + CMP <-> ADP + CDP  (cytosol)
   Genes: g.27712.CDS.593
   Rhea 11603; KEGG R00512; MetaNetX MNXR97047

10. Nucleoside-Diphosphate Kinase (ATP:CDP) (NDPK3), EC 2.7.4.6
   ATP + CDP <-> ADP + CTP  (cytosol)
   Genes: g.27712.CDS.1328
   Rhea 25240; KEGG R00570; MetaNetX MNXR101936

11. ribonucleoside-triphosphate reductase (CTP) (RNTR3), EC 1.17.4.2
   CTP + Reduced thioredoxin -> dCTP + Water + Oxidized thioredoxin  (cytosol)
   Genes: g.27712.CDS.611 or g.27712.CDS.764
   KEGG R02022; MetaNetX MNXR104076

12. Nucleoside-Diphosphate Kinase (ATP:dCDP) (NDPK7), EC 2.7.4.6
   ATP + dCDP <-> ADP + dCTP  (cytosol)
   Genes: g.27712.CDS.1328
   Rhea 27681; KEGG R02326; MetaNetX MNXR101939

13. Ribonucleoside-Diphosphate Reductase (CDP) (RNDR3), EC 1.17.4.1
   CDP + Reduced thioredoxin -> dCDP + Water + Oxidized thioredoxin  (cytosol)
   Genes: g.27712.CDS.883 or g.27712.CDS.489
   KEGG R02024; MetaNetX MNXR104064

14. Cytidylate Kinase (dCMP) (CYTK2), EC 2.7.4.13, 2.7.4.14, 2.7.4.25
   ATP + dCMP <-> ADP + dCDP  (cytosol)
   Genes: g.27712.CDS.593
   Rhea 25097; KEGG R01665; MetaNetX MNXR97053

15. Deoxyguanylate Kinase (dGMP:ATP) (DGK1), EC 2.7.4.12, 2.7.4.13, 2.7.4.8
   ATP + dGMP <-> ADP + dGDP  (cytosol)
   Genes: g.27712.CDS.1770 or g.27712.CDS.1770
   Rhea 12700; KEGG R02090; MetaNetX MNXR97320

16. Nucleoside-Diphosphate Kinase (ATP:dGDP) (NDPK5), EC 2.7.4.6
   ATP + dGDP <-> ADP + dGTP  (cytosol)
   Genes: g.27712.CDS.1328
   Rhea 27693; KEGG R01857; MetaNetX MNXR96118

17. Inosine hydrolase (INSH), EC 3.2.2.8
   Water + Inosine -> Hypoxanthine + D-ribose  (cytosol)
   Genes: g.27712.CDS.1135
   MetaNetX MNXR69281

18. Nucleoside-Diphosphate Kinase (ATP:GDP) (NDPK1), EC 2.7.4.6
   ATP + GDP <-> ADP + GTP  (cytosol)
   Genes: g.27712.CDS.1328
   Rhea 27689; KEGG R00330; MetaNetX MNXR96119

19. Nucleoside-Diphosphate Kinase (ATP:UDP) (NDPK2), EC 2.7.4.6
   ATP + UDP <-> ADP + UTP  (cytosol)
   Genes: g.27712.CDS.1328
   Rhea 25101; KEGG R00156; MetaNetX MNXR101935

20. CTP Synthase (NH3) (CTPS1), EC 6.3.4.2
   ATP + Ammonium + UTP -> ADP + CTP + 2 proton + hydrogenphosphate  (cytosol)
   Genes: g.27712.CDS.983 or g.27712.CDS.1218
   Rhea 16600; KEGG R00571; MetaNetX MNXR96944

21. ribonucleoside-triphosphate reductase (UTP) (RNTR4), EC 1.17.4.2
   Reduced thioredoxin + UTP -> dUTP + Water + Oxidized thioredoxin  (cytosol)
   Genes: g.27712.CDS.764 or g.27712.CDS.611
   KEGG R02023; MetaNetX MNXR104079

22. Nucleoside-Diphosphate Kinase (ATP:dUDP) (NDPK6), EC 2.7.4.6
   ATP + dUDP <-> ADP + dUTP  (cytosol)
   Genes: g.27712.CDS.1328
   Rhea 28585; KEGG R02331; MetaNetX MNXR101938

23. 5-Nucleotidase (dAMP) (NTD6), EC 3.1.3.5, 3.1.3.89
   dAMP(2-) + Water -> 2-deoxyadenosine + hydrogenphosphate  (cytosol)
   Genes: g.27712.CDS.29 or g.27712.CDS.356
   Rhea 29374; KEGG R02088; MetaNetX MNXR102036

24. Deoxyadenosine Deaminase (DADA), EC 3.5.4.4
   2-deoxyadenosine + Water + proton -> Deoxyinosine + Ammonium  (cytosol)
   Genes: g.27712.CDS.638
   Rhea 28193; KEGG R02556; MetaNetX MNXR97076

25. 5-Nucleotidase (AMP) (NTD7), EC 3.1.3.5
   AMP + Water -> Adenosine + hydrogenphosphate  (cytosol)
   Genes: g.27712.CDS.356 or g.27712.CDS.29
   Rhea 29378; KEGG R00183; MetaNetX MNXR102037

26. Adenosine Kinase (ADNK1), EC 2.7.1.20, 2.7.1.74
   Adenosine + ATP -> ADP + AMP + proton  (cytosol)
   Genes: g.27712.CDS.1305
   Rhea 20827; KEGG R00185; MetaNetX MNXR95456

27. 5-Nucleotidase (dGMP) (NTD8), EC 3.1.3.5, 3.1.3.89
   dGMP + Water -> Deoxyguanosine + hydrogenphosphate  (cytosol)
   Genes: g.27712.CDS.29 or g.27712.CDS.356
   Rhea 29382; KEGG R01968; MetaNetX MNXR102038

28. 3, 5-Cyclic-Nucleotide Phosphodiesterase (PDE4), EC 3.1.4.17, 3.1.4.35
   3,5-cyclic GMP(1-) + Water -> GMP + proton  (cytosol)
   Genes: g.27712.CDS.704
   Rhea 16960; KEGG R01234; MetaNetX MNXR100078

29. Guanylate Kinase (GMP:ATP) (GK1), EC 2.7.4.8
   ATP + GMP <-> ADP + GDP  (cytosol)
   Genes: g.27712.CDS.1770 or g.27712.CDS.1770
   Rhea 20783; KEGG R00332; MetaNetX MNXR100144

30. guanylate kinase (GMPdATP) (GK2), EC 2.7.4.8
   dATP + GMP <-> dADP + GDP  (cytosol)
   Genes: g.27712.CDS.1770
   MetaNetX MNXR69139

31. Nucleoside-Diphosphate Kinase (ATP:dADP) (NDPK8), EC 2.7.4.6
   ATP + dADP <-> ADP + dATP  (cytosol)
   Genes: g.27712.CDS.1328
   Rhea 27677; KEGG R01137; MetaNetX MNXR101940

32. ATP:AMP Phosphotransferase Ec:2.7.4.11 (r0345)
   ATP + dAMP(2-) <-> ADP + dADP  (cytosol)
   Genes: g.27712.CDS.1429
   MetaNetX MNXR68634

33. GMP Reductase (GMPR), EC 1.7.1.7
   GMP + 2 proton + Nicotinamide adenine dinucleotide phosphate - reduced -> IMP + Nicotinamide adenine dinucleotide phosphate + Ammonium  (cytosol)
   Genes: g.27712.CDS.239
   Rhea 17188; KEGG R01134; MetaNetX MNXR100382

34. Adenylosuccinate Synthase (ADSS), EC 6.3.4.4
   L-aspartate + GTP + IMP -> N6-(1,2-Dicarboxyethyl)-AMP + GDP + 2 proton + hydrogenphosphate  (cytosol)
   Genes: g.27712.CDS.1967
   Rhea 15756; KEGG R01135; MetaNetX MNXR95495

35. IMP Dehydrogenase (IMPD), EC 1.1.1.205
   Water + IMP + Nicotinamide adenine dinucleotide -> proton + Nicotinamide adenine dinucleotide - reduced + Xanthosine 5-phosphate  (cytosol)
   Genes: g.27712.CDS.164
   Rhea 11711; KEGG R01130; MetaNetX MNXR100830

36. GMP Synthase (GMPS2), EC 6.3.5.2
   ATP + L-glutamine + Water + Xanthosine 5-phosphate -> AMP + L-glutamate + GMP + 2 proton + Diphosphate  (cytosol)
   Genes: g.27712.CDS.420
   Rhea 11683; KEGG R01231; MetaNetX MNXR100384

37. 5-Nucleotidase (GMP) (NTD9), EC 3.1.3.5
   GMP + Water -> Guanosine + hydrogenphosphate  (cytosol)
   Genes: g.27712.CDS.356 or g.27712.CDS.29
   Rhea 27717; KEGG R01227; MetaNetX MNXR100381

38. Guanosine ribohydrolase (GNNUC), EC 3.2.2.1
   Guanosine + Water -> Guanine + D-ribose  (cytosol)
   Genes: g.27712.CDS.1135
   MetaNetX MNXR69180

39. 5-Nucleotidase (XMP) (NTD10), EC 3.1.3.5
   Water + Xanthosine 5-phosphate -> hydrogenphosphate + xanthosine  (cytosol)
   Genes: g.27712.CDS.356 or g.27712.CDS.29
   Rhea 28533; KEGG R02719; MetaNetX MNXR102029

40. Xanthosine hydrolase (XTSNH), EC 3.2.2.8
   Water + xanthosine -> D-ribose + Xanthine  (cytosol)
   Genes: g.27712.CDS.1135
   MetaNetX MNXR70077

41. guanosine-3,5-bis(diphosphate) 3-diphosphatase (PPGPPDP), EC 3.1.7.2
   Water + Guanosine 3,5-bis(diphosphate) -> GDP + Diphosphate  (cytosol)
   Genes: g.27712.CDS.1562
   MetaNetX MNXR69771

42. Ribonucleoside-Diphosphate Reductase (ADP) (RNDR1), EC 1.17.4.1
   ADP + Reduced thioredoxin -> dADP + Water + Oxidized thioredoxin  (cytosol)
   Genes: g.27712.CDS.883 or g.27712.CDS.489
   KEGG R02017; MetaNetX MNXR104060

43. Ribonucleoside-Diphosphate Reductase (GDP) (RNDR2), EC 1.17.4.1
   GDP + Reduced thioredoxin -> dGDP + Water + Oxidized thioredoxin  (cytosol)
   Genes: g.27712.CDS.883 or g.27712.CDS.489
   KEGG R02019; MetaNetX MNXR104062

44. Ribonucleoside-Diphosphate Reductase (UDP) (RNDR4), EC 1.17.4.1
   Reduced thioredoxin + UDP -> dUDP + Water + Oxidized thioredoxin  (cytosol)
   Genes: g.27712.CDS.883 or g.27712.CDS.489
   KEGG R02018; MetaNetX MNXR104066

45. ATP:dUMP Phosphotransferase (URIDK3), EC 3.2.1.18
   ATP + dUMP <-> ADP + dUDP  (cytosol)
   Genes: g.27712.CDS.1636 or g.27712.CDS.1770
   MetaNetX MNXR70065

46. ribonucleoside-triphosphate reductase (ATP) (RNTR1), EC 1.17.4.2
   ATP + Reduced thioredoxin -> dATP + Water + Oxidized thioredoxin  (cytosol)
   Genes: g.27712.CDS.611 or g.27712.CDS.764
   KEGG R02014; MetaNetX MNXR104070

47. ribonucleoside-triphosphate reductase (GTP) (RNTR2), EC 1.17.4.2
   GTP + Reduced thioredoxin -> dGTP + Water + Oxidized thioredoxin  (cytosol)
   Genes: g.27712.CDS.764 or g.27712.CDS.611
   KEGG R02020; MetaNetX MNXR104073

48. Thymidylate Synthase (TMDS), EC 2.1.1.45
   dUMP + 5,10-Methylenetetrahydrofolate -> 7,8-Dihydrofolate + dTMP  (cytosol)
   Genes: g.27712.CDS.52
   KEGG R02101; MetaNetX MNXR104889

49. DTMP Kinase (DTMPK), EC 2.7.4.12, 2.7.4.13, 2.7.4.9
   ATP + dTMP -> ADP + dTDP  (cytosol)
   Genes: g.27712.CDS.1597
   Rhea 13520; KEGG R02094; MetaNetX MNXR97804

50. Nucleoside-Diphosphate Kinase (ATP:dTDP) (NDPK4), EC 2.7.4.6
   ATP + dTDP <-> ADP + dTTP  (cytosol)
   Genes: g.27712.CDS.1328
   Rhea 27685; KEGG R02093; MetaNetX MNXR101937

51. UMP Kinase (UMPK), EC 2.7.4.14, 2.7.4.22, 2.7.4.4
   ATP + UMP <-> ADP + UDP  (cytosol)
   Genes: g.27712.CDS.1636 or g.27712.CDS.1429 or g.27712.CDS.1770
   KEGG R00158; MetaNetX MNXR105118

52. ITPcytidine 5-phosphotransferase (CYTDK3), EC 2.7.4.14
   Cytidine + ITP(3-) -> CMP + proton + IDP(3-)  (cytosol)
   Genes: g.27712.CDS.593
   MetaNetX MNXR73711

53. Nucleoside-Diphosphate Kinase (ATP:IDP) (NDPK9), EC 2.7.4.6
   ATP + IDP(3-) <-> ADP + ITP(3-)  (cytosol)
   Genes: g.27712.CDS.1328
   Rhea 30350; KEGG R00722; MetaNetX MNXR101941